FMN biosynthesis in Corynebacterium poyangense

Class: Cofactor biosynthesis. Proteins placed by automatic annotation (unreviewed entries).

Sub-pathway: FMN from riboflavin (ATP route)
Step 1 of 1: riboflavin kinase (EC 2.7.1.26); FAD synthase (EC 2.7.7.2). Genes: GP475_07140 (A0A7H0SPF8)
  riboflavin + ATP = FMN + ADP + H(+) [RHEA:14357]
  FMN + ATP + H(+) = FAD + diphosphate [RHEA:17237]
